Pathway: Butanoate metabolism - Roseitalea porphyridii
KEGG pathway rpod00650
Organism: Roseitalea porphyridii (Prokaryotes > Bacteria > Alphaproteobacteria > Roseitalea)
Derived from the reference map by orthology, which does not show that the pathway is active here.
Class: Metabolism > Carbohydrate metabolism

## Ketone body biosynthesis, acetyl-CoA => acetoacetate/3-hydroxybutyrate/acetone (module M00088, partly present)
(1) Acetyl-CoA <=> Acetoacetyl-CoA. 2 Acetyl-CoA <=> CoA + Acetoacetyl-CoA (R00238, EC 2.3.1.9). Catalysed by acetyl-CoA C-acetyltransferase: E0E05_04400, E0E05_01850, E0E05_02065, E0E05_00450.
(2) Acetoacetyl-CoA + Acetyl-CoA => (S)-3-Hydroxy-3-methylglutaryl-CoA. Reaction R01978. No gene is listed for this step.
(3) (S)-3-Hydroxy-3-methylglutaryl-CoA => Acetoacetate + Acetyl-CoA. (S)-3-Hydroxy-3-methylglutaryl-CoA <=> Acetyl-CoA + Acetoacetate (R01360, EC 4.1.3.4). Catalysed by hydroxymethylglutaryl-CoA lyase: E0E05_11225.
(4) Acetoacetate <=> (R)-3-Hydroxybutanoate. (R)-3-Hydroxybutanoate + NAD+ <=> Acetoacetate + NADH + H+ (R01361, EC 1.1.1.30). Catalysed by 3-hydroxybutyrate dehydrogenase: E0E05_00745.
(5) From the product of step 3: Acetoacetate => Acetone. Reaction R01366. No gene is listed for this step.

## Further reactions
  Succinate semialdehyde => Succinate. Succinate semialdehyde + NAD+ + H2O <=> Succinate + NADH + H+ (R00713, EC 1.2.1.16). Catalysed by succinate-semialdehyde dehydrogenase / glutarate-semialdehyde dehydrogenase: E0E05_11010, E0E05_09965, E0E05_03955.
  Succinate semialdehyde => Succinate. Succinate semialdehyde + NADP+ + H2O <=> Succinate + NADPH + H+ (R00714, EC 1.2.1.16, 1.2.1.79). Catalysed by succinate-semialdehyde dehydrogenase / glutarate-semialdehyde dehydrogenase: E0E05_11010, E0E05_09965, E0E05_03955.
  Acetoacetate => Acetoacetyl-CoA. ATP + Acetoacetate + CoA <=> AMP + Diphosphate + Acetoacetyl-CoA (R01357, EC 6.2.1.16). Catalysed by acetoacetyl-CoA synthetase: E0E05_02415.
  Succinate <=> Fumarate. Quinone + Succinate <=> Hydroquinone + Fumarate (R02164, EC 1.3.5.1). Catalysed by succinate dehydrogenase flavoprotein subunit: E0E05_16615; succinate dehydrogenase iron-sulfur subunit: E0E05_16605; succinate dehydrogenase cytochrome b subunit: sdhC (E0E05_16625); succinate dehydrogenase membrane anchor subunit: sdhD (E0E05_16620).
  Pyruvate => (S)-2-Acetolactate. (S)-2-Acetolactate + CO2 <=> 2 Pyruvate (R00226, EC 2.2.1.6). Catalysed by acetolactate synthase I/II/III large subunit: E0E05_12980, E0E05_15180, E0E05_15830; acetolactate synthase I/III small subunit: ilvN (E0E05_12965).
  (R)-Acetoin <=> (R,R)-Butane-2,3-diol. (R,R)-Butane-2,3-diol + NAD+ <=> (R)-Acetoin + NADH + H+ (R02946, EC 1.1.1.4). Catalysed by meso-butanediol dehydrogenase / (S,S)-butanediol dehydrogenase / diacetyl reductase: E0E05_15885, E0E05_11400.
  Diacetyl => (R)-Acetoin. (R)-Acetoin + NAD+ <=> Diacetyl + NADH + H+ (R02855, EC 1.1.1.303). Catalysed by meso-butanediol dehydrogenase / (S,S)-butanediol dehydrogenase / diacetyl reductase: E0E05_15885, E0E05_11400.
  Diacetyl => (S)-Acetoin. Diacetyl + NADH + H+ <=> (S)-Acetoin + NAD+ (R09078, EC 1.1.1.304). Catalysed by meso-butanediol dehydrogenase / (S,S)-butanediol dehydrogenase / diacetyl reductase: E0E05_15885, E0E05_11400.
  (S)-Acetoin <=> (S,S)-Butane-2,3-diol. (S,S)-Butane-2,3-diol + NAD+ <=> (S)-Acetoin + NADH + H+ (R03707, EC 1.1.1.76). Catalysed by meso-butanediol dehydrogenase / (S,S)-butanediol dehydrogenase / diacetyl reductase: E0E05_15885, E0E05_11400.
  Crotonoyl-CoA <=> (S)-3-Hydroxybutanoyl-CoA. (S)-3-Hydroxybutanoyl-CoA <=> Crotonoyl-CoA + H2O (R03026, EC 4.2.1.17). Catalysed by enoyl-CoA hydratase: E0E05_03235; 3-hydroxyacyl-CoA dehydrogenase / enoyl-CoA hydratase / 3-hydroxybutyryl-CoA epimerase: E0E05_01860.
  (S)-3-Hydroxybutanoyl-CoA <=> Acetoacetyl-CoA. (S)-3-Hydroxybutanoyl-CoA + NAD+ <=> Acetoacetyl-CoA + NADH + H+ (R01975, EC 1.1.1.35). Catalysed by 3-hydroxyacyl-CoA dehydrogenase / enoyl-CoA hydratase / 3-hydroxybutyryl-CoA epimerase: E0E05_01860; 3-hydroxyacyl-CoA dehydrogenase: E0E05_11120.
  (S)-3-Hydroxybutanoyl-CoA <=> Acetoacetyl-CoA. (S)-3-Hydroxybutanoyl-CoA + NADP+ <=> Acetoacetyl-CoA + NADPH + H+ (R01976, EC 1.1.1.157). Catalysed by 3-hydroxybutyryl-CoA dehydrogenase: E0E05_15745.
  (S)-3-Hydroxybutanoyl-CoA <=> (R)-3-Hydroxybutanoyl-CoA (R03276, EC 5.1.2.3). Catalysed by 3-hydroxyacyl-CoA dehydrogenase / enoyl-CoA hydratase / 3-hydroxybutyryl-CoA epimerase: E0E05_01860.
  (R)-3-Hydroxybutanoyl-CoA <=> Acetoacetyl-CoA. (R)-3-Hydroxybutanoyl-CoA + NADP+ <=> Acetoacetyl-CoA + NADPH + H+ (R01977, EC 1.1.1.36). Catalysed by acetoacetyl-CoA reductase: phbB (E0E05_00445).
  (R)-3-Hydroxybutanoyl-CoA <=> Poly-beta-hydroxybutyrate. n (R)-3-Hydroxybutanoyl-CoA <=> Poly-beta-hydroxybutyrate + n CoA (R04254, EC 2.3.1.304). Catalysed by poly[(R)-3-hydroxyalkanoate] polymerase subunit PhaC: phaC (E0E05_09810).
  Poly-beta-hydroxybutyrate <=> (R)-3-((R)-3-Hydroxybutanoyloxy)butanoate. Poly-beta-hydroxybutyrate + H2O <=> Poly[(R)-3-hydroxybutanoate]x + (R)-3-((R)-3-Hydroxybutanoyloxy)butanoate (R05118, EC 3.1.1.75). Catalysed by poly(3-hydroxybutyrate) depolymerase: phaZ (E0E05_04180).
  Maleic acid <=> Fumarate (R01087, EC 5.2.1.1). Catalysed by maleate isomerase: E0E05_14140.
  meso-2,3-Butanediol <=> (R)-Acetoin. meso-2,3-Butanediol + NAD+ <=> (R)-Acetoin + NADH + H+ (R10505, EC 1.1.1.-). Catalysed by meso-butanediol dehydrogenase / (S,S)-butanediol dehydrogenase / diacetyl reductase: E0E05_15885, E0E05_11400.
